Pathway: Aminoacyl-tRNA biosynthesis - Bartonella alsatica
KEGG pathway bals00970
Organism: Bartonella alsatica (Prokaryotes > Bacteria > Alphaproteobacteria > Bartonella)
The steps and any description are KEGG's general ones. This genome's genes are matched to them by orthology.
Class: Genetic Information Processing > Translation

## Reactions
  L-Tyrosine => L-Tyrosyl-tRNA(Tyr). ATP + L-Tyrosine + tRNA(Tyr) <=> AMP + Diphosphate + L-Tyrosyl-tRNA(Tyr) (R02918, EC 6.1.1.1). Catalysed by tyrosyl-tRNA synthetase: HWV54_00480.
  L-Alanine => L-Alanyl-tRNA. ATP + L-Alanine + tRNA(Ala) <=> AMP + Diphosphate + L-Alanyl-tRNA (R03038, EC 6.1.1.7). Catalysed by alanyl-tRNA synthetase: alaS (HWV54_00885).
  L-Arginine => L-Arginyl-tRNA(Arg). ATP + L-Arginine + tRNA(Arg) <=> AMP + Diphosphate + L-Arginyl-tRNA(Arg) (R03646, EC 6.1.1.19). Catalysed by arginyl-tRNA synthetase: HWV54_00770.
  L-Asparaginyl-tRNA(Asn) => L-Aspartyl-tRNA(Asn). L-Asparaginyl-tRNA(Asn) + L-Glutamate + Orthophosphate + ADP <=> L-Aspartyl-tRNA(Asn) + L-Glutamine + ATP + H2O (R04212, EC 6.3.5.6). Catalysed by aspartyl-tRNA(Asn)/glutamyl-tRNA(Gln) amidotransferase subunit A: gatA (HWV54_06600); aspartyl-tRNA(Asn)/glutamyl-tRNA(Gln) amidotransferase subunit B: gatB (HWV54_06415); aspartyl-tRNA(Asn)/glutamyl-tRNA(Gln) amidotransferase subunit C: gatC (HWV54_06595).
  L-Cysteine => L-Cysteinyl-tRNA(Cys). ATP + L-Cysteine + tRNA(Cys) <=> AMP + Diphosphate + L-Cysteinyl-tRNA(Cys) (R03650, EC 6.1.1.16). Catalysed by cysteinyl-tRNA synthetase: HWV54_06050.
  Glutaminyl-tRNA => L-Glutamyl-tRNA(Gln). Glutaminyl-tRNA + L-Glutamate + Orthophosphate + ADP <=> L-Glutamyl-tRNA(Gln) + L-Glutamine + ATP + H2O (R03905, EC 6.3.5.7). Catalysed by aspartyl-tRNA(Asn)/glutamyl-tRNA(Gln) amidotransferase subunit A: gatA; aspartyl-tRNA(Asn)/glutamyl-tRNA(Gln) amidotransferase subunit B: gatB; aspartyl-tRNA(Asn)/glutamyl-tRNA(Gln) amidotransferase subunit C: gatC.
  Glycine => Glycyl-tRNA(Gly). ATP + Glycine + tRNA(Gly) <=> AMP + Diphosphate + Glycyl-tRNA(Gly) (R03654, EC 6.1.1.14). Catalysed by glycyl-tRNA synthetase alpha chain: HWV54_05540; glycyl-tRNA synthetase beta chain: HWV54_05535.
  L-Histidine => L-Histidyl-tRNA(His). ATP + L-Histidine + tRNA(His) <=> AMP + Diphosphate + L-Histidyl-tRNA(His) (R03655, EC 6.1.1.21). Catalysed by histidyl-tRNA synthetase: HWV54_02680.
  L-Isoleucine => L-Isoleucyl-tRNA(Ile). ATP + L-Isoleucine + tRNA(Ile) <=> AMP + Diphosphate + L-Isoleucyl-tRNA(Ile) (R03656, EC 6.1.1.5). Catalysed by isoleucyl-tRNA synthetase: HWV54_05150.
  L-Leucine => L-Leucyl-tRNA. ATP + L-Leucine + tRNA(Leu) <=> AMP + Diphosphate + L-Leucyl-tRNA (R03657, EC 6.1.1.4). Catalysed by leucyl-tRNA synthetase: HWV54_03370.
  L-Lysine => L-Lysyl-tRNA. ATP + L-Lysine + tRNA(Lys) <=> AMP + Diphosphate + L-Lysyl-tRNA (R03658, EC 6.1.1.6). Catalysed by lysyl-tRNA synthetase, class I: HWV54_04065.
  L-Methionine => L-Methionyl-tRNA. ATP + L-Methionine + tRNA(Met) <=> AMP + Diphosphate + L-Methionyl-tRNA (R03659, EC 6.1.1.10). Catalysed by methionyl-tRNA synthetase: HWV54_00565.
  L-Methionyl-tRNA + 10-Formyltetrahydrofolate <=> Tetrahydrofolate + N-Formylmethionyl-tRNA (R03940, EC 2.1.2.9). Catalysed by methionyl-tRNA formyltransferase: HWV54_04290.
  L-Phenylalanine => L-Phenylalanyl-tRNA(Phe). ATP + L-Phenylalanine + tRNA(Phe) <=> AMP + Diphosphate + L-Phenylalanyl-tRNA(Phe) (R03660, EC 6.1.1.20). Catalysed by phenylalanyl-tRNA synthetase alpha chain: pheS (HWV54_04335); phenylalanyl-tRNA synthetase beta chain: HWV54_04340.
  L-Proline => L-Prolyl-tRNA(Pro). ATP + L-Proline + tRNA(Pro) <=> AMP + Diphosphate + L-Prolyl-tRNA(Pro) (R03661, EC 6.1.1.15). Catalysed by prolyl-tRNA synthetase: HWV54_00425.
  L-Serine => L-Seryl-tRNA(Ser). ATP + L-Serine + tRNA(Ser) <=> AMP + Diphosphate + L-Seryl-tRNA(Ser) (R03662, EC 6.1.1.11). Catalysed by seryl-tRNA synthetase: serS (HWV54_06245).
  L-Threonine => L-Threonyl-tRNA(Thr). ATP + L-Threonine + tRNA(Thr) <=> AMP + Diphosphate + L-Threonyl-tRNA(Thr) (R03663, EC 6.1.1.3). Catalysed by threonyl-tRNA synthetase: thrS (HWV54_00065).
  L-Tryptophan => L-Tryptophanyl-tRNA(Trp). ATP + L-Tryptophan + tRNA(Trp) <=> AMP + Diphosphate + L-Tryptophanyl-tRNA(Trp) (R03664, EC 6.1.1.2). Catalysed by tryptophanyl-tRNA synthetase: trpS (HWV54_02630).
  L-Valine => L-Valyl-tRNA(Val). ATP + L-Valine + tRNA(Val) <=> AMP + Diphosphate + L-Valyl-tRNA(Val) (R03665, EC 6.1.1.9). Catalysed by valyl-tRNA synthetase: HWV54_01090.
  L-Aspartate => L-Aspartyl-tRNA(Asp). tRNA(Asp) + L-Aspartate + ATP <=> L-Aspartyl-tRNA(Asp) + Diphosphate + AMP (R05577, EC 6.1.1.12). Catalysed by aspartyl-tRNA synthetase: aspS (HWV54_00700).
  L-Glutamate => L-Glutamyl-tRNA(Glu). tRNA(Glu) + L-Glutamate + ATP <=> L-Glutamyl-tRNA(Glu) + Diphosphate + AMP (R05578, EC 6.1.1.17). Catalysed by glutamyl-tRNA synthetase: HWV54_00235, HWV54_00270.
  L-Serine => L-Seryl-tRNA(Sec). ATP + L-Serine + tRNA(Sec) <=> AMP + Diphosphate + L-Seryl-tRNA(Sec) (R08218, EC 6.1.1.11). Catalysed by seryl-tRNA synthetase: serS.

## Other genes on the map
  HWV54_04400: tRNA-Ala [K14218]
  HWV54_02030: tRNA-Ala [K14218]
  HWV54_02720: tRNA-Ala [K14218]
  HWV54_04565: tRNA-Arg [K14219]
  HWV54_00285: tRNA-Arg [K14219]
  HWV54_00595: tRNA-Arg [K14219]
  HWV54_01115: tRNA-Asn [K14220]
  HWV54_00340: tRNA-Asp [K14221]
  HWV54_01110: tRNA-Cys [K14222]
  HWV54_05780: tRNA-Gln [K14223]
  HWV54_02210: tRNA-Gln [K14223]
  HWV54_00800: tRNA-Glu [K14224]
  HWV54_03755: tRNA-Gly [K14225]
  HWV54_06445: tRNA-Gly [K14225]
  HWV54_05395: tRNA-His [K14226]
  HWV54_02035: tRNA-Ile [K14227]
  HWV54_02725: tRNA-Ile [K14227]
  HWV54_01130: tRNA-Leu [K14228]
  HWV54_06405: tRNA-Leu [K14228]
  HWV54_01975: tRNA-Leu [K14228]
  HWV54_00085: tRNA-Leu [K14228]
  HWV54_03020: tRNA-Leu [K14228]
  HWV54_06695: tRNA-Lys [K14229]
  HWV54_01175: tRNA-Lys [K14229]
  HWV54_01515: tRNA-Ile [K14230]
  HWV54_01810: tRNA-Met [K14230]
  HWV54_02015: tRNA-Met [K14230]
  HWV54_02705: tRNA-Met [K14230]
  HWV54_05340: tRNA-Phe [K14231]
  HWV54_06750: tRNA-Pro [K14232]
  HWV54_00605: tRNA-Pro [K14232]
  HWV54_01985: tRNA-Ser [K14233]
  HWV54_04585: tRNA-Ser [K14233]
  HWV54_04610: tRNA-Ser [K14233]
  HWV54_00320: tRNA-Ser [K14233]
  HWV54_02945: tRNA-Thr [K14234]
  HWV54_06500: tRNA-Thr [K14234]
  HWV54_05240: tRNA-Thr [K14234]
  HWV54_06455: tRNA-Trp [K14235]
  HWV54_06440: tRNA-Tyr [K14236]
  HWV54_06730: tRNA-Val [K14237]
  HWV54_00335: tRNA-Val [K14237]
